A KEGG organism pathway
Organism: Leuconostoc mesenteroides subsp. mesenteroides ATCC 8293 (Prokaryotes > Bacteria > Bacilli > Leuconostoc)
The steps and any description are KEGG's general ones. This genome's genes are matched to them by orthology.

[Genes]
  LEUM_0840: serine O-acetyltransferase [K00640; EC 2.3.1.30]
  LEUM_1289: serine O-acetyltransferase [K00640; EC 2.3.1.30]

The pathway described above: Exopolysaccharide biosynthesis - Leuconostoc mesenteroides subsp. mesenteroides ATCC 8293
KEGG pathway lme00543
Class: Metabolism > Glycan biosynthesis and metabolism
